Organism: Homo sapiens

Components:
1. RANBP1 (Ran-specific GTPase-activating protein, UniProt P43487)
2. TFDP1 (Transcription factor Dp-1, UniProt Q14186)
3. ATAD3C (ATPase family AAA domain-containing protein 3C, UniProt Q5T2N8)
4. VPS35L (VPS35 endosomal protein-sorting factor-like, UniProt Q7Z3J2)
5. COMMD6 (COMM domain-containing protein 6, UniProt Q7Z4G1)
6. COMMD1 (COMM domain-containing protein 1, UniProt Q8N668)
7. COMMD5 (COMM domain-containing protein 5, UniProt Q9GZQ3)

hu.MAP: huMAP3_03516.1
Evidence: machine learning method evidence used in automatic assertion (ECO:0008004)

Complex: Predicted complex ATAD3C-COMMD1-COMMD5-COMMD6 and others
Complex Portal accession: CPX-12506